Photosynthesis > photophosphorylation > ATP synthase complex > membrane CF0 subcomplex > subunit b
Pisum sativum, MapMan bin assignment (PLAZA 5.0)

Identifier: 1.1.9.1.2
Parent bin: Photosynthesis > photophosphorylation > ATP synthase complex > membrane CF0 subcomplex

Genes assigned to this bin (6):
Psat0s1586g0080, Psat0s1586g0120, Psat0s2288g0080, Psat0s2754g0200, Psat1g003840, Psat6g219360
